One subsystem of EMBL GEMs Microlunatus soli DSM 21800, a genome-scale metabolic model of Microlunatus soli DSM 21800: 10 reactions and 20 genes.
The model file names no subsystems; reactions are grouped by the subsystem or pathway that their identifiers have in BiGG, VMH, KEGG or MetaCyc, so a group may be only a fragment of its pathway.

1. Alanyl aminopeptidase (cys-gly), EC 3.4.13.18
   Cys-Gly + H2O → L-Cysteine + Glycine  (cytosol)
   Genes: WP_091520860.1 or WP_091524732.1 or WP_091527506.1

2. Cysteine desulfurase
   L-Cysteine → L-Alanine + Sulfur  (cytosol)
   Genes: WP_091529978.1

3. Cysteine transaminase, EC 2.6.1.3
   2-Oxoglutarate + L-Cysteine ⇌ L-Glutamate + Mercaptopyruvate  (cytosol)
   Genes: WP_091530551.1

4. Sulfate adenyltransferase, EC 2.7.7.4
   ATP + GTP + H2O + Sulfate → Adenosine 5'-phosphosulfate + GDP + Phosphate + Diphosphate  (cytosol)
   Genes: WP_091526922.1 or (WP_091528836.1 and WP_091528840.1)

5. Adenylyl-sulfate kinase, EC 2.7.1.25
   Adenosine 5'-phosphosulfate + ATP → ADP + H+ + 3'-Phosphoadenylyl sulfate  (cytosol)
   Genes: WP_091524055.1 or WP_091531431.1 or (WP_091528836.1 and WP_091528840.1)

6. Phosphoadenylyl-sulfate reductase (thioredoxin), EC 1.8.4.8
   3'-Phosphoadenylyl sulfate + Reduced thioredoxin → 2 H+ + Adenosine 3',5'-bisphosphate + Sulfite + Oxidized thioredoxin  (cytosol)
   Genes: WP_091523594.1 or WP_091530816.1 or WP_091531427.1

7. 3',5'-bisphosphate nucleotidase, EC 3.1.3.7
   H2O + Adenosine 3',5'-bisphosphate → AMP + Phosphate  (cytosol)
   Genes: WP_091518339.1

8. Serine O-acetyltransferase, EC 2.3.1.30
   Acetyl-CoA + L-Serine ⇌ O-Acetyl-L-serine + Coenzyme A  (cytosol)
   Genes: WP_091520033.1 or WP_091526855.1

9. Cysteine synthase, EC 2.5.1.65
   O-Acetyl-L-serine + Hydrogen sulfide → Acetate + L-Cysteine + H+  (cytosol)
   Genes: WP_091517913.1 or WP_091526632.1 or WP_091527307.1

10. O-acetyl-L-serine sulfhydrylase, EC 2.5.1.47
   O-Acetyl-L-serine + Thiosulfate → Acetate + S-Sulfo-L-cysteine  (cytosol)
   Genes: WP_091529520.1

Subsystem: Cysteine Metabolism